16bestgem Heterosigma akashiwo: Entner-Doudoroff pathway III (semi-phosphorylative)
Organism: Heterosigma akashiwo
5 reactions and 31 genes.

- 2-phospho-D-glycerate <-> phosphoenolpyruvate + H2O in the cytosol. 2-Phospho-D-glycerate hydro-lyase, encoded by (H_akashiwo_Contig631_10_1 and H_akashiwo_Contig569_16_1) or (H_akashiwo_Contig18_70_1) or (H_akashiwo_Contig631_10_1 and H_akashiwo_Contig569_16_1 and H_akashiwo_Contig755_15_1) or (H_akashiwo_Contig792_3_1) or (H_akashiwo_Contig53_22_1).
- H+ + phosphoenolpyruvate + ADP -> pyruvate + ATP in the cytosol. ATP:pyruvate O2-phosphotransferase, encoded by (H_akashiwo_Contig71_27_1) or (H_akashiwo_Contig694_24_1) or (H_akashiwo_Contig61_38_1) or (H_akashiwo_Contig900_10_1).
- 2-phospho-D-glycerate <-> 3-phospho-D-glycerate in the cytosol. phosphoglycerate mutase, encoded by (H_akashiwo_Contig244_6_1) or (H_akashiwo_Contig732_4_1 and H_akashiwo_Contig2_3_2 and H_akashiwo_Contig9_42_1) or (H_akashiwo_Contig466_17_1 and H_akashiwo_Contig206_12_1 and H_akashiwo_Contig18_72_1) or (H_akashiwo_Contig2_192_1) or (H_akashiwo_Contig305_1_1 and H_akashiwo_Contig305_2_1) or (H_akashiwo_Contig2062_4_1 and H_akashiwo_Contig1629_12_1 and H_akashiwo_Contig1629_13_1 and H_akashiwo_Contig2_192_1) or (H_akashiwo_Contig1873_3_1) or (H_akashiwo_Contig406_8_1).
- D-glucopyranose + NADP+ -> D-glucono-1,5-lactone + NADPH + H+ in the cytosol. beta-D-Glucose:NADP+ 1-oxoreductase, encoded by (H_akashiwo_Contig47_39_1) or (H_akashiwo_Contig227_8_1).
- D-glucono-1,5-lactone + H2O -> H+ + D-gluconate in the cytosol. D-Glucono-1,5-lactone lactonohydrolase, encoded by (H_akashiwo_Contig1_272_1 and H_akashiwo_Contig693_4_1) or (H_akashiwo_Contig375_9_1) or (H_akashiwo_Contig22_57_1).